# Photosynthesis > photorespiration > phosphoglycolate phosphatase

Organism: Oryza sativa ssp. indica
Source: MapMan bin assignment (PLAZA 5.0)

Genes assigned to this bin (2):
- OsR498G0408810600.01
- OsR498G0916858600.01

Identifier: 1.3.1
Parent bin: Photosynthesis > photorespiration
